# LOC104816270 targets

Organism: Tarenaya hassleriana
Source: PlantRegMap
Method: promoter scan with the factor's binding motif, no further support

Genes with the motif in their promoter (511):
LOC104798362, LOC104798446, LOC104798497, LOC104798541, LOC104798574, LOC104798601, LOC104798683, LOC104798710, LOC104798753, LOC104798809, LOC104798911, LOC104798993, LOC104799006, LOC104799048, LOC104799068, LOC104799078, LOC104799179, LOC104799202, LOC104799226, LOC104799333, LOC104799388, LOC104799473, LOC104799609, LOC104799625, LOC104799641,
LOC104799800, LOC104799849, LOC104799870, LOC104799920, LOC104799965, LOC104800232, LOC104800235, LOC104800257, LOC104800354, LOC104800368, LOC104800514, LOC104800522, LOC104800646, LOC104800649, LOC104800651, LOC104800806, LOC104800878, LOC104801005, LOC104801060, LOC104801072, LOC104801153, LOC104801205, LOC104801267, LOC104801281, LOC104801339,
LOC104801382, LOC104801397, LOC104801545, LOC104801606, LOC104801610, LOC104801675, LOC104801791, LOC104801828, LOC104801833, LOC104801949, LOC104801951, LOC104801953, LOC104801971, LOC104801972, LOC104802114, LOC104802166, LOC104802167, LOC104802453, LOC104802484, LOC104802490, LOC104802562, LOC104802699, LOC104802721, LOC104802723, LOC104802724,
LOC104802971, LOC104802974, LOC104803007, LOC104803013, LOC104803014, LOC104803058, LOC104803095, LOC104803118, LOC104803262, LOC104803498, LOC104803517, LOC104803540, LOC104803581, LOC104803632, LOC104803702, LOC104803726, LOC104803834, LOC104803896, LOC104804033, LOC104804072, LOC104804142, LOC104804166, LOC104804323, LOC104804436, LOC104804455,
LOC104804458, LOC104804470, LOC104804526, LOC104804545, LOC104804562, LOC104804844, LOC104804866, LOC104804885, LOC104804896, LOC104804928, LOC104804954, LOC104804966, LOC104805000, LOC104805011, LOC104805052, LOC104805095, LOC104805203, LOC104805216, LOC104805241, LOC104805359, LOC104805533, LOC104805554, LOC104805585, LOC104805670, LOC104805723,
LOC104805726, LOC104805727, LOC104805775, LOC104805794, LOC104805824, LOC104805883, LOC104805903, LOC104806074, LOC104806191, LOC104806275, LOC104806349, LOC104806395, LOC104806422, LOC104806433, LOC104806434, LOC104806490, LOC104806496, LOC104806511, LOC104806560, LOC104806562, LOC104806565, LOC104806592, LOC104806620, LOC104806745, LOC104806918,
LOC104806931, LOC104806937, LOC104806938, LOC104806947, LOC104806949, LOC104807010, LOC104807031, LOC104807037, LOC104807046, LOC104807227, LOC104807245, LOC104807365, LOC104807446, LOC104807491, LOC104807512, LOC104807539, LOC104807657, LOC104807720, LOC104807815, LOC104807897, LOC104807899, LOC104807903, LOC104807917, LOC104807941, LOC104807954,
LOC104807998, LOC104808065, LOC104808132, LOC104808148, LOC104808278, LOC104808348, LOC104808438, LOC104808476, LOC104808486, LOC104808820, LOC104808961, LOC104808980, LOC104809113, LOC104809115, LOC104809116, LOC104809228, LOC104809495, LOC104809569, LOC104809614, LOC104809650, LOC104809679, LOC104809771, LOC104809843, LOC104809912, LOC104809924,
LOC104809947, LOC104809972, LOC104810144, LOC104810214, LOC104810225, LOC104810230, LOC104810317, LOC104810319, LOC104810372, LOC104810385, LOC104810595, LOC104810698, LOC104810704, LOC104810778, LOC104810780, LOC104810836, LOC104810892, LOC104810923, LOC104810927, LOC104810972, LOC104810990, LOC104811009, LOC104811013, LOC104811053, LOC104811108,
LOC104811155, LOC104811157, LOC104811172, LOC104811214, LOC104811250, LOC104811308, LOC104811309, LOC104811310, LOC104811410, LOC104811466, LOC104811549, LOC104811714, LOC104811741, LOC104811760, LOC104811982, LOC104811987, LOC104811989, LOC104812033, LOC104812087, LOC104812136, LOC104812189, LOC104812255, LOC104812265, LOC104812310, LOC104812573,
LOC104812817, LOC104812852, LOC104812866, LOC104812868, LOC104812925, LOC104812983, LOC104813039, LOC104813189, LOC104813195, LOC104813212, LOC104813221, LOC104813283, LOC104813286, LOC104813342, LOC104813407, LOC104813439, LOC104813464, LOC104813659, LOC104813718, LOC104813719, LOC104813773, LOC104813845, LOC104813886, LOC104813908, LOC104813909,
LOC104813927, LOC104813982, LOC104814105, LOC104814237, LOC104814425, LOC104814522, LOC104814523, LOC104814613, LOC104814790, LOC104814948, LOC104815066, LOC104815192, LOC104815420, LOC104815472, LOC104815487, LOC104815628, LOC104815672, LOC104815674, LOC104815731, LOC104815763, LOC104815874, LOC104815888, LOC104815908, LOC104815971, LOC104816000,
LOC104816018, LOC104816043, LOC104816112, LOC104816194, LOC104816296, LOC104816350, LOC104816426, LOC104816527, LOC104816557, LOC104816594, LOC104816729, LOC104816792, LOC104816839, LOC104816887, LOC104816891, LOC104816900, LOC104816949, LOC104817151, LOC104817173, LOC104817180, LOC104817240, LOC104817259, LOC104817583, LOC104817654, LOC104817677,
LOC104817844, LOC104817876, LOC104817937, LOC104817963, LOC104818050, LOC104818064, LOC104818108, LOC104818109, LOC104818172, LOC104818218, LOC104818345, LOC104818433, LOC104818464, LOC104818483, LOC104818485, LOC104818516, LOC104818666, LOC104818685, LOC104818716, LOC104818747, LOC104818914, LOC104818933, LOC104818962, LOC104818967, LOC104818997,
LOC104819007, LOC104819054, LOC104819070, LOC104819127, LOC104819174, LOC104819175, LOC104819262, LOC104819349, LOC104819373, LOC104819503, LOC104819508, LOC104819512, LOC104819647, LOC104819843, LOC104819887, LOC104819969, LOC104820003, LOC104820092, LOC104820138, LOC104820139, LOC104820173, LOC104820242, LOC104820323, LOC104820354, LOC104820398,
LOC104820516, LOC104820524, LOC104820611, LOC104820664, LOC104820666, LOC104820680, LOC104820722, LOC104820738, LOC104820757, LOC104820758, LOC104820763, LOC104820768, LOC104820859, LOC104820875, LOC104820877, LOC104820984, LOC104821075, LOC104821176, LOC104821186, LOC104821205, LOC104821234, LOC104821264, LOC104821288, LOC104821367, LOC104821392,
LOC104821429, LOC104821446, LOC104821480, LOC104821701, LOC104821807, LOC104821857, LOC104821921, LOC104821933, LOC104821959, LOC104821976, LOC104822183, LOC104822261, LOC104822372, LOC104822385, LOC104822452, LOC104822456, LOC104822471, LOC104822534, LOC104822571, LOC104822580, LOC104822700, LOC104822801, LOC104822831, LOC104822903, LOC104822933,
LOC104823011, LOC104823026, LOC104823043, LOC104823142, LOC104823201, LOC104823326, LOC104823377, LOC104823457, LOC104823493, LOC104823508, LOC104823529, LOC104823765, LOC104823784, LOC104823788, LOC104823854, LOC104823874, LOC104823967, LOC104823989, LOC104824023, LOC104824058, LOC104824060, LOC104824117, LOC104824173, LOC104824249, LOC104824257,
LOC104824362, LOC104824372, LOC104824443, LOC104824546, LOC104824564, LOC104824567, LOC104824596, LOC104824631, LOC104824767, LOC104824781, LOC104824884, LOC104825073, LOC104825129, LOC104825130, LOC104825159, LOC104825179, LOC104825425, LOC104825600, LOC104825636, LOC104825637, LOC104825771, LOC104825780, LOC104825783, LOC104825798, LOC104825964,
LOC104825990, LOC104826007, LOC104826014, LOC104826229, LOC104826253, LOC104826292, LOC104826335, LOC104826354, LOC104826360, LOC104826470, LOC104826538, LOC104826564, LOC104826586, LOC104826701, LOC104826703, LOC104826792, LOC104826842, LOC104826928, LOC104827061, LOC104827089, LOC104827187, LOC104827220, LOC104827222, LOC104827229, LOC104827257,
LOC104827331, LOC104827464, LOC104827656, LOC104827694, TRNAG-CCC, TRNAH-GUG, TRNAS-GCU, TRNAT-AGU, TRNAT-CGU, TRNAW-CCA, TRNAY-GUA

Product: myb-related protein 3R-1
